Glycine, serine, alanine, and threonine metabolism in Pseudoclavibacter helvolus G8
Subsystem of EMBL GEMs Pseudoclavibacter helvolus G8, a genome-scale metabolic model of Pseudoclavibacter helvolus G8. It holds 3 reactions and 2 genes.
The model file names no subsystems; reactions are grouped by the subsystem or pathway that their identifiers have in BiGG, VMH, KEGG or MetaCyc, so a group may be only a fragment of its pathway.

- L-Homoserine + NAD+ <=> L-Aspartate 4-semialdehyde + H+ + NADH in the cytosol. HSDx (EC 1.1.1.3), encoded by WP_068480172.1.
- L-Allo-threonine => Acetaldehyde + Glycine in the cytosol. L-allo-Threonine Aldolase (EC 4.1.2.5), encoded by WP_068479338.1.
- L-Threonine => Acetaldehyde + Glycine in the cytosol. Threonine aldolase (EC 4.1.2.5), encoded by WP_068479338.1.